One subsystem of 2759694.3 (emmamglass/bacterialvaginosis_interactions), a genome-scale metabolic model of Gardnerella massiliensis: 8 reactions and 9 genes.
The model file names no subsystems; reactions are grouped by the subsystem or pathway that their identifiers have in BiGG, VMH, KEGG or MetaCyc, so a group may be only a fragment of its pathway.
Gene identifiers with a prefix, such as pth:PTH_0951, appear to be sequence matches in KEGG and can belong to other species.

- Cobalt-precorrin 5B + S-Adenosyl-L-methionine <=> Cobalt-precorrin 6 + S-Adenosyl-homocysteine + H+ in the cytosol. S-Adenosyl-L-Methionine:Cobalt-Precorrin-5B (C1)-Methyltransferase (EC 2.1.1.195), encoded by pth:PTH_0951 or fpra:CG447_11805.
- UroporphyrinogenIII + 2 S-Adenosyl-L-methionine <=> Precorrin 2 + 2 S-Adenosyl-homocysteine + H+ in the cytosol. Uroporphyrinogen Methyltransferase (EC 2.1.1.107), encoded by flm:MY04_1860.
- CoproporphyrinogenIII + 2 S-Adenosyl-L-methionine <=> ProtoporphyrinogenIX + 2 5'-Deoxyadenosine + 2 CO2 + 2 L-Methionine in the cytosol. Coproporphyrinogen-Iii:S-Adenosyl-L-Methionine Oxidoreductase(Decarboxylating) (EC 1.3.98.3, 1.3.99.22), encoded by sth:STH483.
- 3 O2 + ProtoporphyrinogenIX <=> 3 H2O2 + Protoporphyrin in the cytosol. Protoporphyrinogen Oxidase (EC 1.3.3.4), no gene assigned.
- Mg + Protoporphyrin + H2O + ATP <=> Mg-protoporphyrin IX + ADP + Phosphate + 3 H+ in the cytosol. Magnesium-protoporphyrin IX chelatase (EC 6.6.1.1), encoded by ssan:NX02_18490 or mka:MK0192.
- L-Glutamate1-semialdehyde <=> 5-Aminolevulinate in the cytosol. (S)-4-Amino-5-oxopentanoate 4,5-aminomutase (EC 5.4.3.8), encoded by ckp:ckrop_1905.
- Co2+ + Sirohydrochlorin <=> Cobalt-precorrin 2 + 2 H+ in the cytosol. Anaerobic Cobalt Chelatase (EC 4.99.1.3), encoded by kal:KALB_1452.
- Adenosyl cobyrinate diamide + 4 H2O + 4 ATP + 4 L-Glutamine <=> Adenosylcobyric acid + 4 ADP + 4 Phosphate + 4 L-Glutamate + 4 H+ in the cytosol. adenosylcobyric acid synthase (glutamine-hydrolysing) (EC 6.3.5.10), encoded by dor:Desor_2793.

Subsystem: Porphyrin and chlorophyll metabolism